EMBL GEMs Pseudomonas fuscovaginae LMG 2158, a genome-scale metabolic model of Pseudomonas fuscovaginae LMG 2158: subsystems with one or two reactions
The model file names no subsystems; reactions are grouped by the subsystem or pathway that their identifiers have in BiGG, VMH, KEGG or MetaCyc, so a group may be only a fragment of its pathway.

Benzoate degradation
1. 3-oxoadipyl-CoA thiolase (3OXCOAT), EC 2.3.1.174
   CoA + 3-Oxoadipyl-CoA => Acetyl-CoA + Succinyl-CoA  (cytosol)
   Genes: WP_010449473.1 or BLU37_RS23410 [WP_010450902_1] or WP_019363449.1

Urea cycle and metabolism of amino groups
1. 4-Aminobutyraldehyde:NAD+ oxidoreductase (4ABUTD), EC 1.2.1.3
   4-Aminobutanal + H2O + NADP+ => 4-Aminobutanoate + 2 H+ + NADPH  (cytosol)
   Genes: BLU37_RS00480 [WP_010451275_1]

Aminosugars metabolism
1. Phosphoacetylglucosamine mutase (ACGAMPM), EC 5.4.2.3
   N-Acetyl-D-glucosamine 6-phosphate <=> N-Acetyl-D-glucosamine 1-phosphate  (cytosol)

Propanoate metabolism
1. Acetyl-CoA synthase (propionate) (ACS2), EC 6.2.1.17
   ATP + CoA + Propionate (n-C3:0) => AMP + Propanoyl-CoA + Diphosphate  (cytosol)
   Genes: WP_081354602.1
2. (S)-Methylmalonate semialdehyde:NAD+ oxidoreductase (CoA-propanoylating) (MMTSAO), EC 1.2.1.27
   CoA + NAD+ + (S)-Methylmalonate semialdehyde => CO2 + NADH + Propanoyl-CoA  (cytosol)
   Genes: BLU37_RS03900 [WP_010444288_1] or WP_081354363.1

Nucleotides and nucleic acids
1. Deoxycytidine kinase (ADADir), EC 2.7.1.145, 2.7.1.213, 2.7.1.74
   ATP + Deoxycytidine => ADP + DCMP + H+  (cytosol)
2. Uricase (URIC), EC 1.7.3.3
   2 H2O + O2 + Urate => Allantoin + CO2 + Hydrogen peroxide  (cytosol)
   Genes: WP_010449822.1 or uraD [WP_019362753_1]

Nucleotide Metabolism
1. Adenylate kinase (Inorganic triphosphate) (ADK2), EC 2.7.4.3
   AMP + Inorganic triphosphate <=> ADP + Diphosphate  (cytosol)
2. CMP deaminase (CMPDAi), EC 3.5.4.12
   CMP + H+ + H2O => Ammonium + UMP  (cytosol)
   Genes: WP_081354584.1

Coenzymes and prosthetic groups
1. 4 amino 5 hydroxymethyl 2 methylpyrimidine synthetase (AHMMPS_1)
   5-amino-1-(5-phospho-D-ribosyl)imidazole + H2O => 4-Amino-5-hydroxymethyl-2-methylpyrimidine + Glycolaldehyde + 0.5 O2 + Phosphate  (cytosol)

IMP Biosynthesis
1. Phosphoribosylaminoimidazole carboxylase (AIRCr), EC 4.1.1.21
   5-amino-1-(5-phospho-D-ribosyl)imidazole + CO2 <=> 5-amino-1-(5-phospho-D-ribosyl)imidazole-4-carboxylate + H+  (cytosol)
   Genes: purE [WP_010447760_1] and WP_019362564.1

Glycerolipid metabolism
1. Alcohol dehydrogenase  glycerol  NADP (ALCD19y), EC 1.1.1.72
   D-Glyceraldehyde + H+ + NADPH => Glycerol + NADP+  (cytosol)
   Genes: WP_019360566.1
2. D-Glyceraldehyde dehydrogenase (GLYALDDr), EC 1.2.1.3
   D-Glyceraldehyde + H2O + NAD+ => (R)-Glycerate + 2 H+ + NADH  (cytosol)
   Genes: BLU37_RS00480 [WP_010451275_1] or WP_019362349.1 or WP_019362891.1

Redox Metabolism
1. Aldehyde dehydrogenase  formaldehyde  NAD (ALDD1), EC 1.2.1.46
   Formaldehyde + H2O + NAD+ => Formate + 2 H+ + NADH  (cytosol)
   Genes: WP_010447135.1 or WP_019362349.1 or WP_019362891.1 or WP_029531126.1

Purine metabolism
1. Allantoin transport in via proton symport (ALLTNt2r)
   Allantoin [extracellular space] + H+ [extracellular space] <=> Allantoin [cytosol] + H+ [cytosol]
   Genes: WP_019360834.1
2. Gnnuc (GNNUC), EC 3.2.2.8
   Guanosine + H2O => Guanine + D-Ribose  (cytosol)
   Genes: BLU37_RS25785 [WP_010443720_1]

ATP-driven transport
1. L-arginine transport via ABC system (ARGabc), EC 3.6.3.21
   ATP [cytosol] + H2O [cytosol] + L-Arginine [extracellular space] => ADP [cytosol] + L-Arginine [cytosol] + H+ [cytosol] + Phosphate [cytosol]
   Genes: (BLU37_RS23175 [WP_010450806_1] and WP_010450850.1 and WP_019362846.1) or (WP_010450548.1 and BLU37_RS13195 [WP_010450550_1] and WP_029532618.1 and BLU37_RS13180 [WP_029532620_1])
2. L-lysine transport via ABC system (LYSabc), EC 3.6.3.21
   ATP [cytosol] + H2O [cytosol] + L-Lysine [extracellular space] => ADP [cytosol] + H+ [cytosol] + L-Lysine [cytosol] + Phosphate [cytosol]
   Genes: WP_010450548.1 and BLU37_RS13195 [WP_010450550_1] and WP_029532618.1 and BLU37_RS13180 [WP_029532620_1]

Alternate Carbon and Nitrogen source, Amines and Polyamines Metabolism
1. Betaine-aldehyde dehydrogenase (BETALDHy), EC 1.2.1.8
   Betaine aldehyde + H2O + NADP+ => Glycine betaine + 2 H+ + NADPH  (cytosol)
   Genes: WP_019363217.1
2. CHOLINE-SULFATASE-RXN (CHOLSH), EC 3.1.6.6
   H2O + Choline sulfate => Choline + H+ + Sulfate  (cytosol)
   Genes: WP_019361127.1

Butanoate metabolism
1. R R  butanediol dehydrogenase (BTDD_RR), EC 1.1.1.4
   NAD+ + R R 2 3 Butanediol <=> H+ + NADH + R Acetoin  (cytosol)
   Genes: WP_019363057.1
2. HCO3 equilibration reaction (HCO3E), EC 4.2.1.1
   CO2 + H2O <=> H+ + Bicarbonate  (cytosol)
   Genes: can [WP_010445379_1] or WP_010447650.1 or WP_081354293.1 (can also be spontaneous)

Aromatic Compounds Degradation, Toluene Pathway
1. Catechol 2 3 dioxygenase (CAT23DOX), EC 1.13.11.2
   O2 + Catechol => 2-Hydroxymuconate semialdehyde  (cytosol)
   Genes: WP_019362589.1
2. 2 hydroxymuconic semi aldehyde (HMSH), EC 3.7.1.9
   H2O + 2-Hydroxymuconate semialdehyde => Formate + 2 H+ + 2-Oxopent-4-enoate  (cytosol)
   Genes: WP_019362378.1

Other Amino Acid Metabolism
1. Choline dehydrogenase (CHOLD), EC 1.1.1.1
   Choline + NAD+ => Betaine aldehyde + H+ + NADH  (cytosol)
   Genes: WP_010444817.1 or yiaY [WP_010449307_1] or WP_026007484.1
2. D amino acid oxidase (DALAOX), EC 1.4.3.3
   D-Alanine + H2O + O2 => Hydrogen peroxide + Ammonium + Pyruvate  (cytosol)
   Genes: WP_019361543.1

Transport, ABC system
1. Choline sulfate ABC transporter (CHOLSabc)
   ATP [cytosol] + H2O [cytosol] + Choline sulfate [periplasm] => ADP [cytosol] + H+ [cytosol] + Phosphate [cytosol] + Choline sulfate [cytosol]
   Genes: (WP_019361125.1 and WP_026007485.1) or (BLU37_RS02770 [WP_010451931_1] and BLU37_RS02765 [WP_010451933_1] and WP_010451935.1) or (BLU37_RS02770 [WP_010451931_1] and WP_010451935.1 and WP_010451937.1)
2. Urea transport via ABC system (periplasm) (UREAabcpp)
   ATP [cytosol] + H2O [cytosol] + Urea [periplasm] => ADP [cytosol] + H+ [cytosol] + Phosphate [cytosol] + Urea [cytosol]
   Genes: WP_010444541.1 and urtD [WP_010444542_1] and urtA [WP_010444545_1] and WP_019363293.1 and urtB [WP_019363294_1]

Pyrimidine metabolism
1. DCMP deaminase (DCMPDA), EC 3.5.4.12
   DCMP + H+ + H2O <=> DUMP + Ammonium  (cytosol)
   Genes: WP_081354584.1
2. DCTP deaminase (DCTPD2), EC 3.5.4.13
   CTP + H+ + H2O => Ammonium + UTP  (cytosol)
   Genes: dcd [WP_010445012_1]

Phenylacetyl-CoA pathway
1. 1,2-Dihydroxy-1,2-dihydrophenylacetyl-CoA Hydratase/Isomerase/Ketothiolase complex (DHPACCOAHIT)
   CoA + 2 H2O + 1,2-Dihydroxy-1,2-dihydrophenylacetyl-CoA => (3S)-3-Hydroxyadipyl-CoA + Acetyl-CoA + H+ + H2  (cytosol)

Riboflavin metabolism
1. GTP cyclohydrolase II (GTPCII)
   GTP + 3 H2O => Formate + 2 H+ + Diphosphate + 2 5 Diamino 6 hydroxy 4 5 phosphoribosylamino pyrimidine  (cytosol)
   Genes: WP_010449372.1 or ribBA [WP_019363213_1] or WP_019363627.1
2. Diaminohydroxyphosphoribosylaminopyrimidine deaminase (DHPPDA)
   H+ + H2O + 2 5 Diamino 6 hydroxy 4 5 phosphoribosylamino pyrimidine => 5-Amino-6-(5'-phosphoribosylamino)uracil + Ammonium  (cytosol)
   Genes: WP_019363625.1

Tetrahydrobiopterin
1. 6,7-dihydropteridine reductase (DHPR), EC 1.5.1.34
   H+ + NADH + 6,7-Dihydrobiopterin => NAD+ + Tetrahydrobiopterin  (cytosol)
   Genes: WP_010451645.1

Methane metabolism
1. Formate dehydrogenase (FDH), EC 1.2.1.2
   Formate + NAD+ => CO2 + NADH  (cytosol)
   Genes: (WP_019361080.1 and WP_081354308.1) or (BLU37_RS01855 [WP_010452719_1] and WP_010452726.1 and WP_026007819.1 and WP_081354384.1)

Wood Ljungadhl Pathway
1. Formate Dehydrogenase(Ferredoxin dependent) (FDH7)
   CO2 + H+ + Ferredoxin (reduced form 4:2) => Formate + Ferredoxin (oxidized form 4:2)  (cytosol)
   Genes: WP_010445043.1
2. 5,10-methylenetetrahydrofolate reductase (Ferredoxin) Electron bifurcating (MTHFR5)
   H+ + 5,10-Methylenetetrahydrofolate + 2 NADH + Ferredoxin (oxidized form 4:2) <=> 5-Methyltetrahydrofolate + 2 NAD+ + Ferredoxin (reduced form 4:2)  (cytosol)

Membrane bioenergetics
1. FMN reductase  NADPH dependent (FMNRy)
   FMN + H+ + NADPH => NADP+ + Flavin mononucleotide reduced  (cytosol)

Photosynthesis
1. Ferredoxin---NADP+ reductase (FNOR), EC 1.18.1.2
   H+ + NADP+ + 2 Reduced ferredoxin <=> NADPH + 2 Oxidized ferredoxin  (cytosol)
2. Mehler reaction (MEHLER), EC 1.6.3.2
   H+ + NADPH + 0.5 O2 => H2O + NADP+  (cytosol)
   Genes: WP_019361677.1 or WP_019363188.1

Glycolysis
1. GADktpp, EC 1.1.99.3
   FAD [cytosol] + D-Gluconate [periplasm] <=> FADH2 [cytosol] + 2-Dehydro-D-gluconate [periplasm]
   Genes: WP_029530924.1 and WP_051026074.1

Galactose metabolism
1. Galactose 1 phosphate uridylyltransferase (GALT), EC 2.7.7.64
   Alpha-D-Galactose 1-phosphate + H+ + UTP <=> Diphosphate + UDPgalactose  (cytosol)

Glutathione metabolism
1. Glutathione peridoxase (GTHPi), EC 1.11.1.9
   2 Reduced glutathione + Hydrogen peroxide => Oxidized glutathione + 2 H2O  (cytosol)
   Genes: BLU37_RS12220 [WP_010445229_1] or WP_010448039.1 or WP_019361759.1

Terpenoid backbone biosynthesis
1. Hydroxymethylglutaryl-CoA lyase (HMGL), EC 4.1.3.4
   Hydroxymethylglutaryl CoA => Acetoacetate + Acetyl-CoA  (cytosol)
   Genes: WP_010445577.1 or WP_019361464.1

ICIT transport
1. Isocitrate transport inout via proton symport (ICITt2)
   H+ [extracellular space] + Isocitrate [extracellular space] <=> H+ [cytosol] + Isocitrate [cytosol]
   Genes: WP_010444664.1

Channel-type facilitator
1. Potassium transport out via proton antiport (Kt3r)
   Potassium [cytosol] + H+ [extracellular space] => H+ [cytosol] + Potassium [extracellular space]
   Genes: BLU37_RS23080 [WP_010450770_1] or WP_019363255.1 or WP_081354504.1

Starch and sucrose metabolism
1. Alpha glucosidase (MALT), EC 3.2.1.20
   H2O + Maltose => 2 D-Glucose  (cytosol)
   Genes: WP_026007432.1

Fructose and mannose metabolism
1. Mannose 1 phosphate guanylyltransferase (MAN1PT), EC 2.7.7.13
   GTP + H+ + D-Mannose 1-phosphate => GDP-D-mannose + Diphosphate  (cytosol)
   Genes: murU [WP_019360717_1]
2. D sorbitol dehydrogenase  D fructose producing (SBTD_D2), EC 1.1.1.15
   NAD+ + D-Sorbitol => D-Fructose + H+ + NADH  (cytosol)
   Genes: WP_029531126.1

Polyprenyl Metabolism
1. 2C-methyl-D-erythritol 2,4 cyclodiphosphate dehydratase (MECDPDH)
   2-C-methyl-D-erythritol 2,4-cyclodiphosphate + H+ => 1-hydroxy-2-methyl-2-(E)-butenyl 4-diphosphate + H2O  (cytosol)
   Genes: ispG [WP_010452777_1]

Other
1. Ammomnium proton dissociation (NH3c)
   H+ + Ammonia <=> Ammonium  (cytosol)
   Genes: none (spontaneous)

Biomass and maintenance functions
1. Nucleoside-triphosphatase (ATP) (NTP1), EC 3.6.4.9
   ATP + H2O => ADP + H+ + Phosphate  (cytosol)
   Genes: WP_010447267.1 or WP_019361320.1 or WP_019361753.1 or WP_029530529.1
2. ATP maintenance requirement (ATPM), EC 3.6.1.15, 3.6.1.3, 3.6.1.5
   ATP + H2O => ADP + H+ + Phosphate  (cytosol)
   Genes: none (spontaneous)

Nitrite metabolism
1. NTRARz
   Nitrate + Reduced thioredoxin => H2O + Nitrite + Oxidized thioredoxin  (cytosol)
   Genes: BLU37_RS13080 [WP_010445039_1]

ORN transport
1. Ornithine transport via ABC system (ORNabc), EC 3.6.3.21
   ATP [cytosol] + H2O [cytosol] + Ornithine [extracellular space] => ADP [cytosol] + H+ [cytosol] + Ornithine [cytosol] + Phosphate [cytosol]
   Genes: WP_010450548.1 and BLU37_RS13195 [WP_010450550_1] and WP_029532618.1 and BLU37_RS13180 [WP_029532620_1]

Gluconeogenesis
1. Pyruvate dehydrogenase (lipoamide) (PDHa), EC 1.2.4.1
   H+ + Pyruvate + Lipoamide => CO2 + S-Acetyldihydrolipoamide  (cytosol)
   Genes: aceE [WP_010450375_1]
2. Pyruvate dehydrogenase (dihydrolipoamide) reversible (PDHbr), EC 2.3.1.12
   CoA + S-Acetyldihydrolipoamide <=> Acetyl-CoA + Dihydrolipoamide  (cytosol)
   Genes: WP_019360964.1

Phenylalanine metabolism
1. Phenylacetyl-CoA oxygenase/reductase (PHACOAOR)
   H2 + O2 + Phenylacetyl-CoA => 1,2-Dihydroxy-1,2-dihydrophenylacetyl-CoA  (cytosol)

Homogentisate Pathway
1. L-Phenylalanine,tetrahydrobiopterin:oxygen oxidoreductase (4-hydroxylating) Phenylalanine, tyrosine and tryptophan biosynthesis EC:1.14.16.1 (PHETHPTOX)
   O2 + L-Phenylalanine + Tetrahydrobiopterin => H2O + L-Tyrosine + 6,7-Dihydrobiopterin  (cytosol)
   Genes: WP_019363463.1

Respiration
1. Polyphosphate kinase (PPK2r)
   ATP + Diphosphate => ADP + Inorganic triphosphate  (cytosol)
   Genes: WP_019360271.1 or WP_019360481.1
2. Polyphosphate kinase (PPKr)
   ATP + Phosphate => ADP + Diphosphate  (cytosol)
   Genes: WP_019360481.1

Nucleotides
1. Sulfate adenylyltransferase (SADT), EC 2.7.7.4
   ATP + H+ + Sulfate => Adenosine 5'-phosphosulfate + Diphosphate  (cytosol)
   Genes: WP_019360227.1 and WP_019360228.1

Secondary transporters
1. D sorbitol transport in via proton symport (SBTt2)
   H+ [extracellular space] + D-Sorbitol [extracellular space] => H+ [cytosol] + D-Sorbitol [cytosol]

Oxidoreduction of electron transfer metabolites
1. Succinyl-coA reductase (NADPH) (SSCOARy), EC 1.2.1.76
   H+ + NADPH + Succinyl-CoA <=> CoA + NADP+ + Succinic semialdehyde  (cytosol)
   Genes: WP_081354644.1

SUCC transport
1. Succinate transport via ABC system (SUCCabc)
   ATP [cytosol] + H2O [cytosol] + Succinate [extracellular space] => ADP [cytosol] + H+ [cytosol] + Phosphate [cytosol] + Succinate [cytosol]
   Genes: BLU37_RS16185 [WP_010449835_1]

Lipopolysaccharide biosynthesis
1. DTDP-4-dehydrorhamnose reductase (TDPDRRr), EC 1.1.1.133
   DTDP-L-rhamnose + NADP+ <=> DTDP-4-dehydro-6-deoxy-L-mannose + H+ + NADPH  (cytosol)
   Genes: BLU37_RS10750 [WP_010443896_1]

Cofactor and Prosthetic Group Metabolism
1. Hydrogen peroxide reductase (thioredoxin) (THIORDXi), EC 1.11.1.16
   Hydrogen peroxide + Reduced thioredoxin => 2 H2O + Oxidized thioredoxin  (cytosol)
   Genes: (trxA [WP_010443851_1] and WP_010450190.1) or (WP_010447741.1 and WP_010450190.1)

Thiamine metabolism
1. Thiaminase (TMN), EC 3.5.99.2
   H2O + Thiamin => 4-Amino-5-hydroxymethyl-2-methylpyrimidine + 4-Methyl-5-(2-hydroxyethyl)-thiazole + H+  (cytosol)

Tryptophan metabolism
1. Tryptophan transaminase (TRPTA), EC 2.6.1.27
   2-Oxoglutarate + L-Tryptophan <=> L-Glutamate + Indolepyruvate  (cytosol)
   Genes: WP_010446503.1 or BLU37_RS27815 [WP_010447120_1] or WP_019361623.1 or WP_081354281.1

UREA CYCLE
1. Urease (UREA), EC 3.5.1.5
   2 H+ + H2O + Urea => CO2 + 2 Ammonium  (cytosol)
   Genes: ureA [WP_003221215_1] and BLU37_RS04355 [WP_010444524_1] and WP_019363697.1

Xylan Metabolism
1. Xylanase (endo-acting) (extracellular) (XYL2e)
   H2O + Xylan (12 backbone units, 3 glcur side chain) => Xylan (4 backbone units, 1 glcur side chain) + Xylan (8 backbone units, 2 glcur side chain)  (extracellular space)
   Genes: WP_026007371.1
2. Xylanase (endo-acting) (extracellular) (XYLe)
   H2O + Xylan (8 backbone units, 2 glcur side chain) => 2 Xylan (4 backbone units, 1 glcur side chain)  (extracellular space)
   Genes: WP_026007371.1